Organism: Eucalyptus grandis
Source: MapMan bin assignment (PLAZA 5.0)

Genes assigned to this bin (1):
- LOC104433572

MapMan bin: Cellular respiration > pyruvate oxidation > mitochondrial pyruvate dehydrogenase complex > component E1 heterodimer > subunit alpha
Identifier: 2.2.1.1.1
Parent bin: Cellular respiration > pyruvate oxidation > mitochondrial pyruvate dehydrogenase complex > component E1 heterodimer
